L-glutamate degradation via mesaconate pathway in Shigella dysenteriae Sd197

Class: Amino-acid degradation. Proteins placed by automatic annotation (unreviewed entries).

Sub-pathway: acetate and pyruvate from L-glutamate
Step 2 of 4: methylaspartate ammonia-lyase (EC 4.3.1.2). Genes: SDY_0673 (Q32IJ6)
  (2S,3S)-3-methyl-L-aspartate = mesaconate + NH4(+) [RHEA:12829]
